Organism: Marinobacter panjinensis. Proteins placed by automatic annotation (unreviewed entries).

Sub-pathway: L-glutamate 5-semialdehyde from L-glutamate
Step 1 of 2: glutamate 5-kinase (EC 2.7.2.11). Genes: proB (FDP08_19410, A0A4U6QQV4)
  L-glutamate + ATP = L-glutamyl 5-phosphate + ADP [RHEA:14877]
Step 2 of 2: glutamate-5-semialdehyde dehydrogenase (EC 1.2.1.41). Genes: proA (FDP08_16715, A0A4U6QUR3)
  L-glutamate 5-semialdehyde + phosphate + NADP(+) = L-glutamyl 5-phosphate + NADPH + H(+) [RHEA:19541]

Sub-pathway: L-proline from L-glutamate 5-semialdehyde
Step 1 of 1: pyrroline-5-carboxylate reductase (EC 1.5.1.2). Genes: proC (FDP08_15930, A0A4U6R6S3)
  L-proline + NADP(+) = (S)-1-pyrroline-5-carboxylate + NADPH + 2 H(+) [RHEA:14109]
  L-proline + NAD(+) = (S)-1-pyrroline-5-carboxylate + NADH + 2 H(+) [RHEA:14105]

Pathway: L-proline biosynthesis (amino-acid biosynthesis) in Marinobacter panjinensis.
